Organism: Oceanidesulfovibrio marinus CS1, genome GCF_013085545.1 (Thermodesulfobacteriota); 5 of 6 orthologous groups of one pathway present.

- GlnA, Glutamine synthetase (COG0174; EC 6.3.1.2): E8L03_RS02810 (WP_144305640.1, 460 aa), E8L03_RS07060 (WP_216367949.1, 479 aa), E8L03_RS14555 (WP_144234157.1, 448 aa)
- GltB1, Glutamate synthase domain 1 (COG0067; EC 1.4.1.13): E8L03_RS08610 (WP_144233637.1, 376 aa)
- GltB2, Glutamate synthase domain 2 (COG0069; EC 1.4.1.13): E8L03_RS07045 (WP_171266937.1, 432 aa), E8L03_RS08605 (WP_144233638.1, 545 aa)
- GltB3, Glutamate synthase domain 3 (COG0070; EC 1.4.1.13): E8L03_RS07050 (WP_171266938.1, 233 aa), E8L03_RS08600 (WP_171267100.1, 773 aa)
- GltD, NADPH-dependent glutamate synthase small chain (COG0493; EC 1.4.1.13): E8L03_RS08600 (WP_171267100.1, 773 aa), E8L03_RS10010 (WP_171268467.1, 356 aa), E8L03_RS11945 (WP_171267481.1, 778 aa), E8L03_RS13330 (WP_171267617.1, 465 aa), E8L03_RS19430 (WP_144307167.1, 483 aa), E8L03_RS20895 (WP_216367972.1, 460 aa)
Not found in this genome: GdhA (COG0334)

Pathway or system: Glutamine biosynthesis.
